Clusters of the STRING functional association network
Organism: Panicum hallii var. hallii

Mixed, incl. Phytosulfokine, and U1-like zinc finger: GQ55_9G133000, GQ55_9G331100, GQ55_9G555600, GQ55_9G592400, GQ55_1G011400
Mixed, incl. Pla a 1-like, and Protein BPS1, chloroplastic: GQ55_8G211100, GQ55_7G089800, GQ55_7G241900, GQ55_6G017400, GQ55_5G469500, GQ55_5G488100, GQ55_4G363900, GQ55_4G365400, GQ55_2G054400, GQ55_1G039100, GQ55_1G345600, GQ55_1G444400
Mixed, incl. Wall-associated receptor kinase C-terminal, and Receptor-like protein 23-like: GQ55_7G241900, GQ55_5G469500, GQ55_5G488100, GQ55_1G039100, GQ55_1G345600
Mixed, incl. Sterile alpha motif domain, and Stomagen: GQ55_9G223400, GQ55_8G237900, GQ55_7G173900, GQ55_6G218600, GQ55_5G044300, GQ55_4G116400, GQ55_4G267500, GQ55_3G044400, GQ55_3G044300, GQ55_3G421400, GQ55_2G019100, GQ55_2G448400
Mixed, incl. Stomagen, and Sterile alpha motif domain: GQ55_9G223400, GQ55_5G044300, GQ55_4G116400, GQ55_3G421400, GQ55_2G019100, GQ55_2G448400
Mixed, incl. SAM domain (Sterile alpha motif), and Abscisic acid binding: GQ55_8G237900, GQ55_7G173900, GQ55_6G218600, GQ55_4G267500, GQ55_3G044400, GQ55_3G044300
Mixed, incl. AIG1 family, and Inner centromere protein, ARK-binding domain: GQ55_7G150600, GQ55_6G287500, GQ55_2G292500, GQ55_1G173500, GQ55_1G332000
Mixed, incl. Transcription factor FAMA/SPEECHLESS/MUTE, and Proline-rich nuclear receptor coactivator motif: GQ55_9G242300, GQ55_9G505100, GQ55_9G507100, GQ55_9G597600, GQ55_9G606700, GQ55_8G062300, GQ55_7G156900, GQ55_6G268700, GQ55_5G029100, GQ55_5G102000, GQ55_5G431200, GQ55_5G515700, GQ55_4G130700, GQ55_4G309100, GQ55_1G114700, GQ55_1G355300
Mixed, incl. LURP-one-related, and Proline-rich nuclear receptor coactivator motif: GQ55_9G242300, GQ55_9G505100, GQ55_9G507100, GQ55_9G597600, GQ55_8G062300, GQ55_7G156900, GQ55_6G268700, GQ55_5G029100, GQ55_5G431200, GQ55_5G515700
Mixed, incl. Proline-rich nuclear receptor coactivator motif, and LURP-one-related: GQ55_9G242300, GQ55_9G505100, GQ55_9G597600, GQ55_7G156900, GQ55_5G431200
Mostly uncharacterized, incl. Extracellular matrix, and Terpene cyclases, class 1, plant: GQ55_9G115800, GQ55_9G115700, GQ55_9G212600, GQ55_9G477600, GQ55_9G536000, GQ55_9G568300, GQ55_9G618700, GQ55_9G638300, GQ55_9G652200, GQ55_8G046900, GQ55_8G181600, GQ55_8G213500, GQ55_7G134700, GQ55_7G134900, GQ55_7G187500, GQ55_7G186200, GQ55_7G196000, GQ55_7G201200, GQ55_7G234000, GQ55_7G255900, GQ55_7G280500, GQ55_7G286800, GQ55_7G318100, GQ55_6G046300, GQ55_6G046400, GQ55_6G046600, GQ55_6G054000, GQ55_6G196300, GQ55_5G013400, GQ55_5G152100, GQ55_5G206400, GQ55_5G206300, GQ55_5G206500, GQ55_5G340800, GQ55_5G397600, GQ55_5G483100, GQ55_5G498400, GQ55_5G516500, GQ55_4G211100, GQ55_4G309200, GQ55_4G360100, GQ55_3G187600, GQ55_3G198900, GQ55_3G206800, GQ55_3G313000, GQ55_3G314600, GQ55_3G477800, GQ55_2G054300, GQ55_2G137100, GQ55_2G217000, GQ55_2G400100, GQ55_2G430700, GQ55_1G271100, GQ55_1G286900, GQ55_1G297900, GQ55_1G308200, GQ55_1G314100, GQ55_1G351600, GQ55_1G414300
Mixed, incl. Extracellular matrix, and Protein of unknown function (DUF1677): GQ55_9G115800, GQ55_9G115700, GQ55_9G477600, GQ55_9G536000, GQ55_9G618700, GQ55_9G638300, GQ55_9G652200, GQ55_8G046900, GQ55_8G181600, GQ55_8G213500, GQ55_7G134700, GQ55_7G134900, GQ55_7G187500, GQ55_7G186200, GQ55_7G201200, GQ55_7G234000, GQ55_7G255900, GQ55_7G318100, GQ55_6G046400, GQ55_6G046600, GQ55_5G206500, GQ55_5G340800, GQ55_5G397600, GQ55_5G483100, GQ55_5G516500, GQ55_4G211100, GQ55_3G198900, GQ55_3G206800, GQ55_3G313000, GQ55_2G137100, GQ55_1G271100, GQ55_1G286900, GQ55_1G308200, GQ55_1G314100, GQ55_1G351600
Mixed, incl. Uncharacterized membrane protein At3g27390-like, and Extracellular matrix: GQ55_9G115800, GQ55_9G115700, GQ55_9G477600, GQ55_9G618700, GQ55_8G181600, GQ55_7G134700, GQ55_7G134900, GQ55_7G187500, GQ55_7G186200, GQ55_7G201200, GQ55_7G234000, GQ55_7G255900, GQ55_6G046600, GQ55_5G206500, GQ55_5G340800, GQ55_5G397600, GQ55_5G483100, GQ55_4G211100, GQ55_3G206800, GQ55_3G313000, GQ55_2G137100, GQ55_1G271100, GQ55_1G286900
Mixed, incl. Oleosin, and Putative lipid-transfer protein DIR1-like: GQ55_9G115700, GQ55_9G477600, GQ55_8G181600, GQ55_7G134700, GQ55_7G134900, GQ55_7G187500, GQ55_7G186200, GQ55_7G201200, GQ55_7G234000, GQ55_7G255900, GQ55_6G046600, GQ55_5G206500, GQ55_5G397600, GQ55_5G483100, GQ55_4G211100, GQ55_3G313000, GQ55_2G137100, GQ55_1G271100
Mixed, incl. Oleosin, and Putative lipid-transfer protein DIR1-like: GQ55_8G181600, GQ55_7G134700, GQ55_7G134900, GQ55_7G186200, GQ55_7G201200, GQ55_7G234000, GQ55_6G046600, GQ55_5G206500, GQ55_4G211100, GQ55_3G313000, GQ55_1G271100
Mixed, incl. Potassium channel tetramerisation-type BTB domain, and Protein of unknown function DUF2921: GQ55_7G134700, GQ55_7G201200, GQ55_6G046600, GQ55_5G206500, GQ55_3G313000
VWA / Hh  protein intein-like, and PPM-type phosphatase, divalent cation binding: GQ55_9G222000, GQ55_8G062700, GQ55_8G145000, GQ55_7G200700, GQ55_5G089700, GQ55_3G063300
Mixed, incl. Senescence regulator, and EGF domain, unclasssified subfamily: GQ55_9G638300, GQ55_8G213500, GQ55_7G318100, GQ55_6G046400, GQ55_1G308200, GQ55_1G351600
Mostly uncharacterized, incl. Protein of unknown function DUF2921, and Terpene cyclases, class 1, plant: GQ55_9G212600, GQ55_9G568300, GQ55_7G196000, GQ55_7G280500, GQ55_7G286800, GQ55_6G046300, GQ55_6G054000, GQ55_6G196300, GQ55_5G013400, GQ55_5G152100, GQ55_5G206400, GQ55_5G206300, GQ55_5G498400, GQ55_4G309200, GQ55_4G360100, GQ55_3G187600, GQ55_3G314600, GQ55_3G477800, GQ55_2G054300, GQ55_2G217000, GQ55_2G400100, GQ55_2G430700, GQ55_1G297900, GQ55_1G414300
Mixed, incl. Protein of unknown function DUF2921, and Terpene cyclases, class 1, plant: GQ55_9G212600, GQ55_7G196000, GQ55_7G286800, GQ55_6G046300, GQ55_6G054000, GQ55_6G196300, GQ55_5G013400, GQ55_5G152100, GQ55_5G206400, GQ55_5G206300, GQ55_5G498400, GQ55_4G309200, GQ55_4G360100, GQ55_3G477800, GQ55_2G054300, GQ55_2G430700, GQ55_1G414300
Mixed, incl. Protein of unknown function DUF2921, and ABC-type xenobiotic transporter activity: GQ55_9G212600, GQ55_7G286800, GQ55_6G046300, GQ55_6G054000, GQ55_5G013400, GQ55_5G206400, GQ55_5G498400, GQ55_4G360100, GQ55_3G477800, GQ55_2G054300
Mixed, incl. Protein of unknown function DUF2921, and Armadillo/beta-catenin-like repeats: GQ55_5G013400, GQ55_5G206400, GQ55_5G498400, GQ55_4G360100, GQ55_3G477800
Mixed, incl. Pectate lyase superfamily protein, and Potassium channel tetramerisation-type BTB domain: GQ55_7G280500, GQ55_3G314600, GQ55_2G217000, GQ55_2G400100, GQ55_1G297900
Mixed, incl. Terpene synthase, metal-binding domain, and Dehydrodolichyl diphosphate synthase activity: GQ55_9G168800, GQ55_9G403300, GQ55_9G444500, GQ55_9G468300, GQ55_9G477300, GQ55_9G477500, GQ55_9G576900, GQ55_9G605900, GQ55_8G047100, GQ55_8G252500, GQ55_7G022200, GQ55_6G030000, GQ55_4G109000, GQ55_4G114200, GQ55_4G313800, GQ55_3G050600, GQ55_3G084700, GQ55_3G175200, GQ55_3G280700, GQ55_2G001900, GQ55_2G053900, GQ55_2G319700, GQ55_2G394100, GQ55_2G400000, GQ55_1G015900, GQ55_1G015700, GQ55_1G431300
Mixed, incl. Terpene cyclases, class 1, plant, and Protein of unknown function DUF2921: GQ55_9G444500, GQ55_9G477500, GQ55_9G576900, GQ55_9G605900, GQ55_8G047100, GQ55_4G109000, GQ55_4G114200, GQ55_4G313800, GQ55_3G084700, GQ55_3G175200, GQ55_2G053900, GQ55_2G319700, GQ55_2G394100, GQ55_1G431300
Mixed, incl. Protein of unknown function DUF2921, and PLAC8 family: GQ55_9G444500, GQ55_4G313800, GQ55_3G175200, GQ55_2G394100, GQ55_1G431300
Mixed, incl. Sesquiterpene synthase activity, and Terpene cyclases, class 1, plant: GQ55_9G477500, GQ55_9G576900, GQ55_9G605900, GQ55_8G047100, GQ55_4G114200, GQ55_3G084700
Terpene synthase, metal-binding domain, and Dehydrodolichyl diphosphate synthase activity: GQ55_9G168800, GQ55_9G403300, GQ55_9G468300, GQ55_9G477300, GQ55_8G252500, GQ55_7G022200, GQ55_6G030000, GQ55_3G050600, GQ55_3G280700, GQ55_2G001900, GQ55_2G400000, GQ55_1G015900, GQ55_1G015700
Sesquiterpene biosynthetic process, and Monoterpenoid biosynthesis: GQ55_9G468300, GQ55_6G030000, GQ55_3G050600, GQ55_2G001900, GQ55_1G015900
Mixed, incl. Rhamnogalacturonate lyase, and Potassium channel activity: GQ55_9G082300, GQ55_9G479000, GQ55_9G503300, GQ55_9G541300, GQ55_8G020900, GQ55_8G020800, GQ55_8G171600, GQ55_8G181500, GQ55_7G202800, GQ55_7G218100, GQ55_7G220100, GQ55_6G125600, GQ55_6G128400, GQ55_6G200000, GQ55_6G265500, GQ55_6G285900, GQ55_6G289300, GQ55_5G213500, GQ55_5G213400, GQ55_5G222700, GQ55_3G019200, GQ55_3G066700, GQ55_3G143300, GQ55_3G158000, GQ55_3G213500, GQ55_3G408300, GQ55_2G252500, GQ55_2G308000
Mixed, incl. Rhamnogalacturonate lyase, and EF hand: GQ55_9G082300, GQ55_9G503300, GQ55_9G541300, GQ55_8G020800, GQ55_8G171600, GQ55_8G181500, GQ55_7G202800, GQ55_7G220100, GQ55_6G125600, GQ55_6G265500, GQ55_6G285900, GQ55_6G289300, GQ55_5G213500, GQ55_5G222700, GQ55_3G066700, GQ55_3G158000, GQ55_3G213500, GQ55_2G308000
Mixed, incl. TMPIT-like protein, and BRO1 domain-containing protein BROX: GQ55_9G503300, GQ55_7G202800, GQ55_7G220100, GQ55_6G285900, GQ55_5G213500, GQ55_3G158000, GQ55_3G213500
QWRF family, and FAD-dependent oxidoreductase 2, FAD binding domain: GQ55_6G207900, GQ55_3G270900, GQ55_2G259600, GQ55_2G280700, GQ55_1G121600
Mixed, incl. EF hand, and Water Stress and Hypersensitive response: GQ55_9G541300, GQ55_8G171600, GQ55_6G125600, GQ55_6G289300, GQ55_2G308000
Mixed, incl. Ferritin-like domain, and Protein RETICULATA-related: GQ55_9G479000, GQ55_7G218100, GQ55_6G128400, GQ55_6G200000, GQ55_3G408300, GQ55_2G252500
Mixed, incl. Non-specific lipid-transfer protein-like, and Mon2, C-terminal: GQ55_8G182500, GQ55_7G248800, GQ55_5G125500, GQ55_5G125600, GQ55_5G140400, GQ55_5G436300, GQ55_3G055000
Mixed, incl. Domain of unknown function DUF4005, and Myosin XI tail binding: GQ55_9G164100, GQ55_8G079700, GQ55_6G180300, GQ55_6G227200, GQ55_3G213000, GQ55_3G225100, GQ55_3G464600, GQ55_1G370100
Mixed, incl. Epidermal patterning factor proteins, and Response to humidity: GQ55_9G093200, GQ55_9G618400, GQ55_8G187400, GQ55_7G166500, GQ55_7G300500, GQ55_6G028100, GQ55_5G031800, GQ55_5G237100, GQ55_4G353000, GQ55_3G152600, GQ55_1G306000
Mixed, incl. Response to humidity, and Regulation of antifungal innate immune response: GQ55_9G618400, GQ55_7G166500, GQ55_7G300500, GQ55_5G237100, GQ55_4G353000, GQ55_3G152600
Response to freezing, and Cold acclimation: GQ55_9G093200, GQ55_8G187400, GQ55_6G028100, GQ55_5G031800, GQ55_1G306000
